Organism: Solanum tuberosum
Source: MapMan bin assignment (Mercator4 v7, UniTato)

Genes assigned to this bin (2):
- Soltu.DM.09G002290
- Soltu.DM.10G029660

MapMan bin: Cell division > cell cycle organisation > cell cycle control > DREAM regulatory complex > E2F-DP dimer > component *(DPa/b)
Identifier: 12.2.1.9.4.2
Parent bin: Cell division > cell cycle organisation > cell cycle control > DREAM regulatory complex > E2F-DP dimer
